Organism: Ceratophyllum demersum
Source: MapMan bin assignment (PLAZA 5.0)

Genes assigned to this bin (8):
CDE02G1310, CDE04G1602, CDE04G2521, CDE10G0065, CDE10G0929, CDE10G0996, CDE10G1194, CDE12G0452

MapMan bin: Protein homeostasis > ubiquitin-proteasome system > ubiquitin-fold protein conjugation > Cullin-based ubiquitylation complexes > CUL3-BTB E3 ubiquitin ligase complexes > BTB/POZ substrate adaptor activities > substrate adaptor (AHT)
Identifier: 19.2.2.8.2.2.7
Parent bin: Protein homeostasis > ubiquitin-proteasome system > ubiquitin-fold protein conjugation > Cullin-based ubiquitylation complexes > CUL3-BTB E3 ubiquitin ligase complexes > BTB/POZ substrate adaptor activities
